Coenzyme metabolism > prenylquinone biosynthesis
Oryza sativa ssp. japonica, MapMan bin assignment (PLAZA 5.0)

Identifier: 7.8
Parent bin: Coenzyme metabolism
Child terms with annotated genes: Coenzyme metabolism > prenylquinone biosynthesis > 4-hydroxybenzoate biosynthesis (5); Coenzyme metabolism > prenylquinone biosynthesis > solanesyl diphosphate synthase activities (3); Coenzyme metabolism > prenylquinone biosynthesis > ubiquinone biosynthesis (7); Coenzyme metabolism > prenylquinone biosynthesis > plastoquinone biosynthesis (2); Coenzyme metabolism > prenylquinone biosynthesis > accessory protein activities (4)

Coenzyme metabolism > prenylquinone biosynthesis > 4-hydroxybenzoate biosynthesis (5):
LOC4345054, LOC4341718, LOC4330407, LOC4328485, LOC4345717

Coenzyme metabolism > prenylquinone biosynthesis > solanesyl diphosphate synthase activities (3):
- LOC4341844 (solanesyl-diphosphate synthase 1, mitochondrial-like)
- LOC4351957 (probable solanesyl-diphosphate synthase 3, chloroplastic)
- LOC9267741 (solanesyl-diphosphate synthase 2, chloroplastic)

Coenzyme metabolism > prenylquinone biosynthesis > ubiquinone biosynthesis (7):
LOC4340158 Os08g0389300 LOC4345268 LOC4324310 LOC4340157 LOC4345469 LOC4334721

Coenzyme metabolism > prenylquinone biosynthesis > plastoquinone biosynthesis (2):
- LOC4352791 (2-methyl-6-phytyl-1,4-hydroquinone methyltransferase 2, chloroplastic-like)
- LOC107277102 (2-methyl-6-phytyl-1,4-hydroquinone methyltransferase 1, chloroplastic-like)

Coenzyme metabolism > prenylquinone biosynthesis > accessory protein activities (4):
- LOC4327271 (protein ABC transporter 1, mitochondrial)
- LOC4338019 (ubiquinone biosynthesis protein COQ4 homolog, mitochondrial)
- LOC4333072 (uncharacterized LOC4333072)
- LOC4337378 (ubiquinone biosynthesis protein COQ4 homolog, mitochondrial)
